Organism: Glycine max
Source: MapMan bin assignment (PLAZA 5.0)

Genes assigned to this bin (2):
- LOC100775955 (uncharacterized LOC100775955)
- LOC100819595 (uncharacterized LOC100819595)

MapMan bin: Cell cycle organisation > organelle division > plastid division > peptidoglycan system > UDP-N-acetylmuramic acid pentapeptide formation > D-alanine:D-alanine ligase (DDL)
Identifier: 13.6.1.8.2.5
Parent bin: Cell cycle organisation > organelle division > plastid division > peptidoglycan system > UDP-N-acetylmuramic acid pentapeptide formation
